# Carbapenem biosynthesis - Aspergillus puulaauensis
KEGG pathway apuu00332
Organism: Aspergillus puulaauensis (Eukaryotes > Fungi > Ascomycetes > Eurotiomycetes)
Genes are placed on KEGG's reference pathway by orthology. The organism may not use every step.
Class: Metabolism > Biosynthesis of other secondary metabolites

## Reactions
L-Glutamate => L-Glutamyl 5-phosphate. ATP + L-Glutamate <=> ADP + L-Glutamyl 5-phosphate (R00239, EC 2.7.2.11). Catalysed by glutamate 5-kinase: APUU_10823S.
L-Glutamyl 5-phosphate => L-Glutamate 5-semialdehyde. L-Glutamate 5-semialdehyde + Orthophosphate + NADP+ <=> L-Glutamyl 5-phosphate + NADPH + H+ (R03313, EC 1.2.1.41). Catalysed by glutamate-5-semialdehyde dehydrogenase: APUU_10804S.
